Pathway: Drug metabolism - other enzymes - Aliinostoc maniaoense TIOX60
KEGG pathway amat00983
Organism: Aliinostoc maniaoense TIOX60
Projected from a reference pathway through KEGG orthologs, so not all of it need apply to this organism.
Only part of this genome's gene assignments is listed here.
Class: Metabolism > Xenobiotics biodegradation and metabolism

[Reactions]
* 6-Thioxanthine 5'-monophosphate => 6-Thioguanosine monophosphate. 6-Thioxanthine 5'-monophosphate + ATP + L-Glutamine + H2O <=> 6-Thioguanosine monophosphate + AMP + Diphosphate + L-Glutamate (R08244, EC 6.3.5.2). Catalysed by GMP synthase (glutamine-hydrolysing): guaA (ACPZ3T_19365).
